Lipoprotein biosynthesis (diacylglyceryl transfer) in Nocardia alba

Class: Protein modification. Proteins placed by automatic annotation (unreviewed entries).

Member: phosphatidylglycerol--prolipoprotein diacylglyceryl transferase (EC 2.5.1.145). Genes: lgt (DFR71_5892, A0A4R1FGV7)
  L-cysteinyl-[prolipoprotein] + a 1,2-diacyl-sn-glycero-3-phospho-(1'-sn-glycerol) = an S-1,2-diacyl-sn-glyceryl-L-cysteinyl-[prolipoprotein] + sn-glycerol 1-phosphate + H(+) [RHEA:56712]
